Carbohydrate-active enzymes of one genome, by CAZy family (locus or protein name [GenBank protein]).
Glycoside Hydrolases (GH) in 11 proteins; GlycosylTransferases (GT) in 30 proteins; Carbohydrate Esterases (CE) in 3 proteins; Carbohydrate-Binding Modules (CBM) in 2 proteins

GH1 (1): CXR25_09130 [AZL14794.1]
GH3 (1): CXR25_14295 [AZL13861.1]
GH15 (2): CXR25_08935 [AZL14791.1]; CXR25_17905 (OtsB) [AZL14497.1]
GH114 (1): CXR25_01815 [AZL11689.1]
GH184 (3): CXR25_18345 [AZL14572.1]; CXR25_17490 [AZL14419.1]; CXR25_18355 [AZL14574.1]
GHnc (2): CXR25_09860 [AZL13079.1]; CXR25_13850 (fragment) [AZL13779.1]
GT1 (1): CXR25_16365 [AZL14218.1]
GT2 (6): CXR25_17315 [AZL14390.1]; CXR25_02790 [AZL11859.1]; CXR25_05845 [AZL12380.1]; CXR25_14735 [AZL13941.1]; CXR25_09920 [AZL13088.1]; CXR25_14965 [AZL13976.1]
GT4 (11): CXR25_02415 [AZL11794.1]; CXR25_09075 [AZL12944.1]; CXR25_16360 [AZL14217.1]; CXR25_14910 [AZL13968.1]; CXR25_11575 [AZL13380.1]; CXR25_14460 [AZL14876.1]; CXR25_09355 [AZL12991.1]; CXR25_02410 [AZL14671.1]; CXR25_15995 [AZL14154.1]; CXR25_07025 [AZL12583.1]; CXR25_16355 [AZL14216.1]
GT20 (2): CXR25_15845 [AZL14128.1]; CXR25_15005 [AZL13982.1]
GT28 (1): CXR25_11300 [AZL13333.1]
GT39 (1): CXR25_14715 [AZL14880.1]
GT51 (2): CXR25_18575 [AZL14611.1]; CXR25_04515 [AZL12162.1]
GT119 (2): CXR25_11305 (FtsW) [AZL13334.1]; CXR25_00235 [AZL11410.1]
GTnc (4): CXR25_14890 [AZL13965.1]; CXR25_07330 [AZL12640.1]; CXR25_11570 [AZL13379.1]; CXR25_08255 [AZL12803.1]
CE9 (1): CXR25_17630 [AZL14446.1]
CE14 (2): CXR25_08205 [AZL12794.1]; CXR25_07560 (McA) [AZL12683.1]
CBM50 (1): CXR25_07460 [AZL12664.1]
CBM50+CBM50+GH23 (1): CXR25_11390 [AZL13348.1]

The entry described above is Brevibacterium aurantiacum SMQ-1419.